MapMan bin: Protein homeostasis > autophagy > phagophore expansion > ATG8-phosphatidylethanolamine conjugation system > ATG8-conjugation E2 protein (ATG3)
Species: Medicago truncatula
Database: MapMan bin assignment (PLAZA 5.0)
Identifier: 19.3.3.4.3
Parent bin: Protein homeostasis > autophagy > phagophore expansion > ATG8-phosphatidylethanolamine conjugation system

Genes assigned to this bin (1):
- Medtr4g036265
